One subsystem of EMBL GEMs Algoriphagus alkaliphilus DSM 22703, a genome-scale metabolic model of Algoriphagus alkaliphilus DSM 22703: 3 reactions and 2 genes.
The model file names no subsystems; reactions are grouped by the subsystem or pathway that their identifiers have in BiGG, VMH, KEGG or MetaCyc, so a group may be only a fragment of its pathway.

1. Fatty acid  CoA ligase  hexadecanoate, EC 6.2.1.3
   ATP + CoA + Hexadecanoate (n-C16:0) → AMP + Palmitoyl-CoA (n-C16:0CoA) + Diphosphate  (cytosol)
   Genes: WP_092728120.1 or WP_092732126.1

2. Fatty acid  CoA ligase  hexadecenoate
   ATP + CoA + Hexadecenoate (n-C16:1) → AMP + Hexadecenoyl-CoA (n-C16:1CoA) + Diphosphate  (cytosol)
   Genes: WP_092732126.1

3. Fatty acid  CoA ligase  octadecenoate
   ATP + CoA + Octadecenoate (n-C18:1) → AMP + Octadecenoyl-CoA (n-C18:1CoA) + Diphosphate  (cytosol)
   Genes: WP_092732126.1

Genes: WP_092728120.1, WP_092732126.1

Subsystem: Fatty acid activation